Proteasome - Mycobacterium kubicae
KEGG pathway mku03050
Organism: Mycobacterium kubicae (Prokaryotes > Bacteria > Actinomycetota > Mycobacterium)
Derived from the reference map by orthology, which does not show that the pathway is active here.
Class: Genetic Information Processing > Folding, sorting and degradation

Genes:
- arc (I2456_15190): proteasome ATPase [K13527]
- prcA (I2456_15160): proteasome subunit alpha [K03432; EC 3.4.25.1]
- prcB (I2456_15165): proteasome subunit beta [K03433; EC 3.4.25.1]
